One subsystem of Chlorella Ohadii GEM (fayazsoleymani/c_ohadii_GEM), a genome-scale metabolic model of Chlorella ohadii: 9 reactions and 21 genes.

1. dihydrolipoamide dehydrogenase;2-oxoglutarate dehydrogenase;2-ketoglutarate dehydrogenase system, EC 1.2.1.105
   2-oxoglutarate + coenzyme A + NAD+ → CO2 + NADH + succinyl-CoA  (cytoplasm)
   Genes: (KAI7839906.1 and KAI7843659.1 and KAI7843660.1) or KAI7838140.1
   KEGG R08549

2. succinate dehydrogenase (quinone), EC 1.3.5.1
   succinate + ETR-Quinones → fumarate + ETR-Quinols  (mitochondrion)
   Genes: KAI7835908.1

3. fumarase;fumarase B;fumarate hydratase;fumarase C;fumarase A, EC 4.2.1.2
   H2O + fumarate → (S)-malate  (mitochondrion)
   Genes: KAI7836418.1
   KEGG R01082

4. malate dehydrogenase;malate dehydrogenase (NAD-linked);malate dehydrogenase (NAD), EC 1.1.1.37
   (S)-malate + NAD+ → oxaloacetate + H+ + NADH  (mitochondrion)
   Genes: (KAI7836254.1 and KAI7845353.1) or KAI7836927.1 or KAI7845195.1
   KEGG R00342

5. citrate synthase, EC 2.3.3.3, 2.3.3.16, 2.3.3.1
   oxaloacetate + H2O + acetyl-CoA → citrate + H+ + coenzyme A  (mitochondrion)
   Genes: KAI7838690.1 or KAI7839387.1 or KAI7837259.1 or KAI7838692.1 or KAI7838041.1 or KAI7838691.1
   KEGG R00351

6. citrate dehydratase;aconitase;aconitate hydratase;citrate hydro-lyase;citrate hydro-lyase (cis-aconitate-forming);Cytoplasmic aconitate hydratase
   citrate → H2O + cis-Aconitate  (mitochondrion)
   Genes: KAI7840319.1
   KEGG R01325 Closed in the default model.

7. D-threo-isocitrate hydro-lyase (cis-aconitate-forming);aconitate hydratase;aconitase
   H2O + cis-Aconitate → D-threo-isocitrate  (mitochondrion)
   Genes: KAI7840319.1
   KEGG R01900 Closed in the default model.

8. NAD+-dependent isocitrate dehydrogenase, EC 1.1.1.286, 1.1.1.41
   D-threo-isocitrate + NAD+ → CO2 + NADH + 2-oxoglutarate  (mitochondrion)
   Genes: KAI7838779.1
   KEGG R00709

9. succinyl-CoA synthetase;succinyl-CoA ligase;succinate-CoA ligase;succinyl-CoA synthetase (ADP-forming);Succinyl-CoA ligase, EC 6.2.1.5
   ATP + coenzyme A + succinate → ADP + phosphate + succinyl-CoA  (mitochondrion)
   Genes: KAI7836378.1 and KAI7836379.1 and KAI7839672.1
   KEGG R00405

Subsystem: TCA cycle II (plants and fungi)